A KEGG organism pathway
Organism: Superficieibacter sp. HKU1 (Prokaryotes > Bacteria > Enterobacteria > Superficieibacter)
Genes are placed on KEGG's reference pathway by orthology. The organism may not use every step.

## Reactions
Propenoyl-CoA <=> 3-Hydroxypropionyl-CoA. 3-Hydroxypropionyl-CoA <=> Propenoyl-CoA + H2O (R03045, EC 4.2.1.17). Catalysed by 3-hydroxyacyl-CoA dehydrogenase / enoyl-CoA hydratase / 3-hydroxybutyryl-CoA epimerase: fadJ (P0H77_15165); 3-hydroxyacyl-CoA dehydrogenase / enoyl-CoA hydratase / 3-hydroxybutyryl-CoA epimerase / enoyl-CoA isomerase: fadB (P0H77_21680).
beta-Alanine <=> 3-Oxopropanoate. beta-Alanine + 2-Oxoglutarate <=> 3-Oxopropanoate + L-Glutamate (R00908, EC 2.6.1.19, 2.6.1.55). Catalysed by 4-aminobutyrate aminotransferase: P0H77_01665; taurine---2-oxoglutarate transaminase: P0H77_06940.
beta-Alanine => Pantothenate. ATP + (R)-Pantoate + beta-Alanine <=> AMP + Diphosphate + Pantothenate (R02473, EC 6.3.2.1). Catalysed by pantoate--beta-alanine ligase: panC (P0H77_04905).
L-Aspartate => beta-Alanine. L-Aspartate <=> beta-Alanine + CO2 (R00489, EC 4.1.1.11). Catalysed by aspartate 1-decarboxylase: panD (P0H77_04895).
3-Ureidopropionate <=> beta-Alanine. 3-Ureidopropionate + H2O <=> beta-Alanine + CO2 + Ammonia (R00905, EC 3.5.1.6). Catalysed by beta-ureidopropionase / N-carbamoyl-L-amino-acid hydrolase: P0H77_06905.
4-Aminobutyraldehyde => 4-Aminobutanoate. 4-Aminobutyraldehyde + NAD+ + H2O <=> 4-Aminobutanoate + NADH + H+ (R02549, EC 1.2.1.19). Catalysed by aminobutyraldehyde dehydrogenase: patD (P0H77_10820).

## Compounds on the reference map, across all species
Acetyl-CoA; L-Aspartate; Malonyl-CoA; beta-Alanine; Propanoyl-CoA; Uracil; L-Histidine; 3-Oxopropanoate; Spermidine; 4-Aminobutanoate; Malonate; Carnosine; 5,6-Dihydrouracil; 4-Aminobutyraldehyde; Spermine; Propynoate; Pantothenate; Propenoyl-CoA; 1,3-Diaminopropane; 3-Hydroxypropanoate; N-Acetyl-beta-alanine; beta-Alanyl-N(pi)-methyl-L-histidine; beta-Alanyl-CoA; 3-Ureidopropionate; D-4'-Phosphopantothenate; Quinolinate; beta-Alanyl-L-arginine; beta-Alanyl-L-lysine; 3-Aminopropanal; 3-Hydroxypropionyl-CoA; beta-Nitropropanoate; 3-Aminopropiononitrile

Name of this pathway: beta-Alanine metabolism - Superficieibacter sp. HKU1
KEGG pathway supe00410
Class: Metabolism > Metabolism of other amino acids

## Related pathways
Fatty acid biosynthesis; Pyrimidine metabolism; Alanine, aspartate and glutamate metabolism; Arginine and proline metabolism; Cyanoamino acid metabolism; Propanoate metabolism; Pantothenate and CoA biosynthesis
